One subsystem of EMBL GEMs Nonomuraea maritima CGMCC 4 5681, a genome-scale metabolic model of Nonomuraea maritima CGMCC 4 5681: 110 reactions and 52 genes.
The model file names no subsystems; reactions are grouped by the subsystem or pathway that their identifiers have in BiGG, VMH, KEGG or MetaCyc, so a group may be only a fragment of its pathway.

- Acetoacetyl-ACP + H+ + NADPH <-> (3R)-3-Hydroxyacyl-[acyl-carrier protein] + NADP+ in the cytosol. 3-oxoacyl-[acyl-carrier-protein] reductase (n-C4:0) (EC 1.1.1.100), encoded by WP_090758605.1 or WP_090763149.1 or WP_090767859.1 or WP_090769843.1 or WP_090771001.1.
- (3R)-3-Hydroxyacyl-[acyl-carrier protein] -> But-2-enoyl-[acyl-carrier protein] + H2O in the cytosol. 3-hydroxyacyl-[acyl-carrier-protein] dehydratase (n-C4:0) (EC 4.2.1.58), no gene assigned.
- But-2-enoyl-[acyl-carrier protein] + H+ + NADH -> Butyryl-ACP (n-C4:0ACP) + NAD+ in the cytosol. Enoyl-[acyl-carrier-protein] reductase (NADH) (n-C4:0) (EC 2.3.1.-), encoded by WP_090763801.1.
- Butyryl-ACP (n-C4:0ACP) + H+ + Malonyl-[acyl-carrier protein] -> 3-Oxohexanoyl-[acyl-carrier protein] + Acyl carrier protein + CO2 in the cytosol. 3-oxoacyl-[acyl-carrier-protein] synthase (n-C6:0) (EC 2.3.1.86), encoded by WP_090758842.1 or WP_090772640.1.
- 3-Oxohexanoyl-[acyl-carrier protein] + H+ + NADPH <-> (R)-3-Hydroxyhexanoyl-[acyl-carrier protein] + NADP+ in the cytosol. 3-oxoacyl-[acyl-carrier-protein] reductase (n-C6:0) (EC 2.3.1.86), encoded by WP_090758605.1 or WP_090763149.1 or WP_090767859.1 or WP_090769843.1 or WP_090771001.1.
- (R)-3-Hydroxyhexanoyl-[acyl-carrier protein] -> H2O + Trans-Hex-2-enoyl-[acyl-carrier protein] in the cytosol. 3-hydroxyacyl-[acyl-carrier-protein] dehydratase (n-C6:0) (EC 4.2.1.59), no gene assigned.
- H+ + NADH + Trans-Hex-2-enoyl-[acyl-carrier protein] -> Hexanoyl-ACP (n-C6:0ACP) + NAD+ in the cytosol. Enoyl-[acyl-carrier-protein] reductase (NADH) (n-C6:0) (EC 2.3.1.-), encoded by WP_090763801.1.
- H+ + Hexanoyl-ACP (n-C6:0ACP) + Malonyl-[acyl-carrier protein] -> 3-Oxooctanoyl-[acyl-carrier protein] + Acyl carrier protein + CO2 in the cytosol. 3-oxoacyl-[acyl-carrier-protein] synthase (n-C8:0) (EC 2.3.1.86), encoded by WP_090758842.1 or WP_090772640.1.
- 3-Oxooctanoyl-[acyl-carrier protein] + H+ + NADPH <-> (R)-3-Hydroxyoctanoyl-[acyl-carrier protein] + NADP+ in the cytosol. 3-oxoacyl-[acyl-carrier-protein] reductase (n-C8:0) (EC 2.3.1.86), encoded by WP_090758605.1 or WP_090763149.1 or WP_090767859.1 or WP_090769843.1 or WP_090771001.1.
- Acyl carrier protein + ATP + Tetradecanoate (n-C14:0) -> AMP + Myristoyl-ACP (n-C14:0ACP) + Diphosphate in the cytosol. Acyl-[acyl-carrier-protein] synthetase (n-C14:0) (EC 6.2.1.20), encoded by WP_090769841.1.
- H+ + Malonyl-[acyl-carrier protein] + Myristoyl-ACP (n-C14:0ACP) -> 3-Oxohexadecanoyl-[acyl-carrier protein] + Acyl carrier protein + CO2 in the cytosol. 3-oxoacyl-[acyl-carrier-protein] synthase (n-C16:0) (EC 2.3.1.86), encoded by WP_090758842.1 or WP_090772640.1.
- 3-Oxohexadecanoyl-[acyl-carrier protein] + H+ + NADPH <-> R-3-hydroxypalmitoyl-[acyl-carrier protein] + NADP+ in the cytosol. 3-oxoacyl-[acyl-carrier-protein] reductase (n-C16:0) (EC 2.3.1.86), encoded by WP_090758605.1 or WP_090763149.1 or WP_090767859.1 or WP_090769843.1 or WP_090771001.1.
- R-3-hydroxypalmitoyl-[acyl-carrier protein] -> H2O + Trans-Hexadec-2-enoyl-[acyl-carrier protein] in the cytosol. 3-hydroxyacyl-[acyl-carrier-protein] dehydratase (n-C16:0) (EC 4.2.1.59), no gene assigned.
- H+ + NADH + Trans-Hexadec-2-enoyl-[acyl-carrier protein] -> NAD+ + Palmitoyl-ACP (n-C16:0ACP) in the cytosol. Enoyl-[acyl-carrier-protein] reductase (NADH) (n-C16:0) (EC 1.3.1.9), encoded by WP_090763801.1.
- H+ + Malonyl-[acyl-carrier protein] + Palmitoyl-ACP (n-C16:0ACP) -> 3-Oxooctadecanoyl-[acyl-carrier protein] + Acyl carrier protein + CO2 in the cytosol. 3-oxoacyl-[acyl-carrier-protein] synthase (n-C18:0) (EC 2.3.1.41), encoded by WP_090758842.1 or WP_090772640.1.
- 3-Oxooctadecanoyl-[acyl-carrier protein] + H+ + NADPH <-> (R)-3-Hydroxyoctadecanoyl-[acyl-carrier protein] + NADP+ in the cytosol. 3-oxoacyl-[acyl-carrier-protein] reductase (n-C18:0) (EC 1.1.1.100), encoded by WP_090758605.1 or WP_090763149.1 or WP_090767859.1 or WP_090769843.1 or WP_090771001.1.
- (R)-3-Hydroxyoctadecanoyl-[acyl-carrier protein] -> H2O + Trans-octadec-2-enoyl-[acyl-carrier protein] in the cytosol. 3-hydroxyacyl-[acyl-carrier-protein] dehydratase (n-C18:0) (EC 4.2.1.61), no gene assigned.
- H+ + NADH + Trans-octadec-2-enoyl-[acyl-carrier protein] -> NAD+ + Octadecanoyl-ACP (n-C18:0ACP) in the cytosol. Enoyl-[acyl-carrier-protein] reductase (NADH) (n-C18:0) (EC 1.3.1.9), encoded by WP_090763801.1.
- Acyl carrier protein + ATP + Tetradecenoate (n-C14:1) -> AMP + Diphosphate + Cis-tetradec-7-enoyl-[acyl-carrier protein] (n-C14:1) in the cytosol. Acyl-[acyl-carrier-protein] synthetase  (n-C14:1) (EC 6.2.1.20), encoded by WP_090769841.1.
- H+ + Malonyl-[acyl-carrier protein] + Cis-tetradec-7-enoyl-[acyl-carrier protein] (n-C14:1) -> 3-oxo-cis-palm-9-eoyl-[acyl-carrier protein] + Acyl carrier protein + CO2 in the cytosol. 3-oxoacyl-[acyl-carrier-protein] synthase (n-C16:1) (EC 2.3.1.41), encoded by WP_090758842.1 or WP_090772640.1.
- 3-oxo-cis-palm-9-eoyl-[acyl-carrier protein] + H+ + NADPH -> (R)-3-hydroxy-cis-palm-9-eoyl-[acyl-carrier protein] + NADP+ in the cytosol. 3-oxoacyl-[acyl-carrier-protein] reductase (n-C16:1) (EC 1.1.1.100), encoded by WP_090758605.1 or WP_090763149.1 or WP_090767859.1 or WP_090769843.1 or WP_090771001.1.
- (R)-3-hydroxy-cis-palm-9-eoyl-[acyl-carrier protein] -> H2O + Trans-3-cis-9-palmitoleoyl-[acyl-carrier protein] in the cytosol. 3-hydroxyacyl-[acyl-carrier-protein] dehydratase (n-C16:1) (EC 4.2.1.61), no gene assigned.
- H+ + NADH + Trans-3-cis-9-palmitoleoyl-[acyl-carrier protein] -> Cis-hexadec-9-enoyl-[acyl-carrier protein] (n-C16:1) + NAD+ in the cytosol. Enoyl-[acyl-carrier-protein] reductase (NADH) (n-C16:1) (EC 1.3.1.9), encoded by WP_090763801.1.
- H+ + Cis-hexadec-9-enoyl-[acyl-carrier protein] (n-C16:1) + Malonyl-[acyl-carrier protein] -> 3-oxo-cis-vacc-11-enoyl-[acyl-carrier protein] + Acyl carrier protein + CO2 in the cytosol. 3-oxoacyl-[acyl-carrier-protein] synthase (n-C18:1) (EC 2.3.1.179), encoded by WP_090758842.1 or WP_090772640.1.
- 3-oxo-cis-vacc-11-enoyl-[acyl-carrier protein] + H+ + NADPH -> (R)-3-hydroxy-cis-vacc-11-enoyl-[acyl-carrier protein] + NADP+ in the cytosol. 3-oxoacyl-[acyl-carrier-protein] reductase (n-C18:1) (EC 1.1.1.100), encoded by WP_090758605.1 or WP_090763149.1 or WP_090767859.1 or WP_090769843.1 or WP_090771001.1.
- (R)-3-hydroxy-cis-vacc-11-enoyl-[acyl-carrier protein] -> H2O + Trans-3-cis-11-vacceoyl-[acyl-carrier protein] in the cytosol. 3-hydroxyacyl-[acyl-carrier-protein] dehydratase (n-C18:1) (EC 4.2.1.61), no gene assigned.
- H+ + NADH + Trans-3-cis-11-vacceoyl-[acyl-carrier protein] -> NAD+ + Cis-octadec-11-enoyl-[acyl-carrier protein] (n-C18:1) in the cytosol. Enoyl-[acyl-carrier-protein] reductase (NADH) (n-C18:1) (EC 1.3.1.9), encoded by WP_090763801.1.
- Acyl carrier protein + ATP + Hexadecanoate (n-C16:0) -> AMP + Palmitoyl-ACP (n-C16:0ACP) + Diphosphate in the cytosol. Acyl-[acyl-carrier-protein] synthetase  (n-C16:0) (EC 6.2.1.20), encoded by WP_090769841.1.
- Acyl carrier protein + ATP + Hexadecenoate (n-C16:1) -> AMP + Cis-hexadec-9-enoyl-[acyl-carrier protein] (n-C16:1) + Diphosphate in the cytosol. Acyl-[acyl-carrier-protein] synthetase  (n-C16:1), encoded by WP_090769841.1.
- Acyl carrier protein + ATP + Octadecenoate (n-C18:1) -> AMP + Cis-octadec-11-enoyl-[acyl-carrier protein] (n-C18:1) + Diphosphate in the cytosol. Acyl-[acyl-carrier-protein] synthetase  (n-C18:1), encoded by WP_090769841.1.
- Acyl carrier protein + ATP + Octadecanoate (n-C18:0) -> AMP + Octadecanoyl-ACP (n-C18:0ACP) + Diphosphate in the cytosol. Acyl-[acyl-carrier-protein] synthetase  (n-C18:0) (EC 6.2.1.20), encoded by WP_090769841.1.
- Acyl carrier protein + ATP + Dodecanoate (n-C12:0) -> AMP + Dodecanoyl-ACP (n-C12:0ACP) + Diphosphate in the cytosol. Acyl-[acyl-carrier-protein] synthetase  (n-C12:0) (EC 6.2.1.), encoded by WP_090769841.1.
- Dodecanoyl-ACP (n-C12:0ACP) + H+ + Malonyl-[acyl-carrier protein] -> 3-Oxotetradecanoyl-[acyl-carrier protein] + Acyl carrier protein + CO2 in the cytosol. 3-oxoacyl-[acyl-carrier-protein] synthase (n-C14:0) (EC 2.3.1.86), encoded by WP_090758842.1 or WP_090772640.1.
- 3-Oxotetradecanoyl-[acyl-carrier protein] + H+ + NADPH <-> (R)-3-Hydroxytetradecanoyl-[acyl-carrier protein] + NADP+ in the cytosol. 3-oxoacyl-[acyl-carrier-protein] reductase (n-C14:0) (EC 2.3.1.86), encoded by WP_090758605.1 or WP_090763149.1 or WP_090767859.1 or WP_090769843.1 or WP_090771001.1.
- Acyl carrier protein + ATP + Decanoate (n-C10:0) -> AMP + Decanoyl-ACP (n-C10:0ACP) + Diphosphate in the cytosol. Acyl-[acyl-carrier-protein] synthetase  (n-C10:0) (EC 6.2.1.20), encoded by WP_090769841.1.
- Decanoyl-ACP (n-C10:0ACP) + H+ + Malonyl-[acyl-carrier protein] -> 3-Oxododecanoyl-[acyl-carrier protein] + Acyl carrier protein + CO2 in the cytosol. 3-oxoacyl-[acyl-carrier-protein] synthase (n-C12:0) (EC 2.3.1.86), encoded by WP_090758842.1 or WP_090772640.1.
- 3-Oxododecanoyl-[acyl-carrier protein] + H+ + NADPH <-> (R)-3-Hydroxydodecanoyl-[acyl-carrier protein] + NADP+ in the cytosol. 3-oxoacyl-[acyl-carrier-protein] reductase (n-C12:0) (EC 2.3.1.86), encoded by WP_090758605.1 or WP_090763149.1 or WP_090767859.1 or WP_090769843.1 or WP_090771001.1.
- Acyl carrier protein + ATP + Octanoate (n-C8:0) -> AMP + Octanoyl-ACP (n-C8:0ACP) + Diphosphate in the cytosol. Acyl-[acyl-carrier-protein] synthetase  (n-C8:0) (EC 6.2.1.), encoded by WP_090769841.1.
- H+ + Malonyl-[acyl-carrier protein] + Octanoyl-ACP (n-C8:0ACP) -> 3-Oxodecanoyl-[acyl-carrier protein] + Acyl carrier protein + CO2 in the cytosol. 3-oxoacyl-[acyl-carrier-protein] synthase (n-C10:0) (EC 2.3.1.86), encoded by WP_090758842.1 or WP_090772640.1.
- 3-Oxodecanoyl-[acyl-carrier protein] + H+ + NADPH <-> (R)-3-Hydroxydecanoyl-[acyl-carrier protein] + NADP+ in the cytosol. 3-oxoacyl-[acyl-carrier-protein] reductase (n-C10:0) (EC 2.3.1.86), encoded by WP_090758605.1 or WP_090763149.1 or WP_090767859.1 or WP_090769843.1 or WP_090771001.1.
- (R)-3-Hydroxydecanoyl-[acyl-carrier protein] -> H2O + Trans-Dec-2-enoyl-[acyl-carrier protein] in the cytosol. 3-hydroxyacyl-[acyl-carrier-protein] dehydratase (n-C10:0) (EC 4.2.1.59), no gene assigned.
- H+ + NADH + Trans-Dec-2-enoyl-[acyl-carrier protein] -> Decanoyl-ACP (n-C10:0ACP) + NAD+ in the cytosol. Enoyl-[acyl-carrier-protein] reductase (NADH) (n-C10:0) (EC 2.3.1.-), encoded by WP_090763801.1.
- Trans-Dec-2-enoyl-[acyl-carrier protein] <-> Cis-dec-3-enoyl-[acyl-carrier protein] (n-C10:1) in the cytosol. Trans-2-decenoyl-ACP isomerase, no gene assigned.
- Cis-dec-3-enoyl-[acyl-carrier protein] (n-C10:1) + H+ + Malonyl-[acyl-carrier protein] -> 3-oxo-cis-dodec-5-enoyl-[acyl-carrier protein] + Acyl carrier protein + CO2 in the cytosol. 3-oxoacyl-[acyl-carrier-protein] synthase (n-C12:1) (EC 2.3.1.41), encoded by WP_090758842.1 or WP_090772640.1.
- 3-oxo-cis-dodec-5-enoyl-[acyl-carrier protein] + H+ + NADPH -> (R)-3-hydroxy-cis-dodec-5-enoyl-[acyl-carrier protein] + NADP+ in the cytosol. 3-oxoacyl-[acyl-carrier-protein] reductase (n-C12:1) (EC 1.1.1.100), encoded by WP_090758605.1 or WP_090763149.1 or WP_090767859.1 or WP_090769843.1 or WP_090771001.1.
- (R)-3-hydroxy-cis-dodec-5-enoyl-[acyl-carrier protein] -> H2O + Trans-3-cis-5-dodecenoyl-[acyl-carrier protein] in the cytosol. 3-hydroxyacyl-[acyl-carrier-protein] dehydratase (n-C12:1) (EC 4.2.1.61), no gene assigned.
- H+ + NADH + Trans-3-cis-5-dodecenoyl-[acyl-carrier protein] -> Cis-dodec-5-enoyl-[acyl-carrier protein] (n-C12:1) + NAD+ in the cytosol. Enoyl-[acyl-carrier-protein] reductase (NADH) (n-C12:1) (EC 1.3.1.9), encoded by WP_090763801.1.
- Cis-dodec-5-enoyl-[acyl-carrier protein] (n-C12:1) + H+ + Malonyl-[acyl-carrier protein] -> 3-oxo-cis-myristol-7-eoyl-[acyl-carrier protein] + Acyl carrier protein + CO2 in the cytosol. 3-oxoacyl-[acyl-carrier-protein] synthase (n-C14:1) (EC 2.3.1.41), encoded by WP_090758842.1 or WP_090772640.1.
- 3-oxo-cis-myristol-7-eoyl-[acyl-carrier protein] + H+ + NADPH -> (R)-3-hydroxy-cis-myristol-7-eoyl-[acyl-carrier protein] + NADP+ in the cytosol. 3-oxoacyl-[acyl-carrier-protein] reductase (n-C14:1) (EC 1.1.1.100), encoded by WP_090758605.1 or WP_090763149.1 or WP_090767859.1 or WP_090769843.1 or WP_090771001.1.
- (R)-3-hydroxy-cis-myristol-7-eoyl-[acyl-carrier protein] -> H2O + Trans-3-cis-7-myristoleoyl-[acyl-carrier protein] in the cytosol. 3-hydroxyacyl-[acyl-carrier-protein] dehydratase (n-C14:1) (EC 4.2.1.61), no gene assigned.
- H+ + NADH + Trans-3-cis-7-myristoleoyl-[acyl-carrier protein] -> NAD+ + Cis-tetradec-7-enoyl-[acyl-carrier protein] (n-C14:1) in the cytosol. Enoyl-[acyl-carrier-protein] reductase (NADH) (n-C14:1) (EC 1.3.1.9), encoded by WP_090763801.1.
- 2 D-Alanine + ATP <-> ADP + D-Alanyl-D-alanine + H+ + Phosphate in the cytosol. D-alanine-D-alanine ligase (reversible) (EC 6.3.2.4), encoded by WP_090760429.1 or WP_090771050.1.
- D-Alanyl-D-alanine + ATP + UDP-N-acetylmuramoyl-L-alanyl-D-gamma-glutamyl-meso-2,6-diaminopimelate -> ADP + H+ + Phosphate + UDP-N-acetylmuramoyl-L-alanyl-D-glutamyl-meso-2,6-diaminopimeloyl-D-alanyl-D-alanine in the cytosol. UDP-N-acetylmuramoyl-L-alanyl-D-glutamyl-meso-2,6-diaminopimeloyl-D-alanyl-D-alanine synthetase (EC 6.3.2.10), no gene assigned.
- Undecaprenyl phosphate + UDP-N-acetylmuramoyl-L-alanyl-D-glutamyl-meso-2,6-diaminopimeloyl-D-alanyl-D-alanine -> Undecaprenyl-diphospho-N-acetylmuramoyl-L-alanyl-D-glutamyl-meso-2,6-diaminopimeloyl-D-alanyl-D-alanine + UMP in the cytosol. Phospho-N-acetylmuramoyl-pentapeptide-transferase (meso-2,6-diaminopimelate) (EC 2.7.8.13), encoded by WP_090773308.1.
- UDP-N-acetyl-D-glucosamine + Undecaprenyl-diphospho-N-acetylmuramoyl-L-alanyl-D-glutamyl-meso-2,6-diaminopimeloyl-D-alanyl-D-alanine -> H+ + Undecaprenyl-diphospho-N-acetylmuramoyl-(N-acetylglucosamine)-L-ala-D-glu-meso-2,6-diaminopimeloyl-D-ala-D-ala + UDP in the cytosol. UDP-N-acetylglucosamine-N-acetylmuramyl-(pentapeptide)pyrophosphoryl-undecaprenol N-acetylglucosamine transferase (EC 2.4.1.227), encoded by WP_090773354.1 or WP_090773370.1.
- ATP [cytosol] + CoA [cytosol] + Decanoate (n-C10:0) [periplasm] + H+ [periplasm] -> AMP [cytosol] + Decanoyl-CoA (n-C10:0CoA) [cytosol] + H+ [cytosol] + Diphosphate [cytosol]. Fatty-acid-CoA ligase (decanoate transport via vectoral Co-A coupling), encoded by WP_090761372.1 or WP_090761677.1 or WP_090762262.1 or WP_090765905.1.
- Decanoyl-CoA (n-C10:0CoA) + H2O -> CoA + Decanoate (n-C10:0) + H+ in the cytosol. Fatty-acid-CoA thioesterase (decanoate) (EC 3.1.2.2), encoded by WP_090773786.1.
- ATP [cytosol] + CoA [cytosol] + Dodecanoate (n-C12:0) [periplasm] + H+ [periplasm] -> AMP [cytosol] + Dodecanoyl-CoA (n-C12:0CoA) [cytosol] + H+ [cytosol] + Diphosphate [cytosol]. Fatty-acid-CoA ligase (dodecanoate transport via vectoral Co-A coupling), encoded by WP_090761372.1 or WP_090761677.1 or WP_090762262.1 or WP_090765905.1.
- Dodecanoyl-CoA (n-C12:0CoA) + H2O -> CoA + Dodecanoate (n-C12:0) + H+ in the cytosol. Fatty-acid-CoA thioesterase (dodecanoate) (EC 3.1.2.2), encoded by WP_090773786.1.
- ATP [cytosol] + CoA [cytosol] + H+ [periplasm] + Tetradecanoate (n-C14:0) [periplasm] -> AMP [cytosol] + H+ [cytosol] + Diphosphate [cytosol] + Tetradecanoyl-CoA (n-C14:0CoA) [cytosol]. Fatty-acid-CoA ligase (tetradecanoate transport via vectoral Co-A coupling), encoded by WP_090761372.1 or WP_090761677.1 or WP_090762262.1 or WP_090765905.1.
- H2O + Tetradecanoyl-CoA (n-C14:0CoA) -> CoA + H+ + Tetradecanoate (n-C14:0) in the cytosol. Fatty-acid-CoA thioesterase (tetradecanoate) (EC 3.1.2.2), encoded by WP_090773786.1.
- ATP [cytosol] + CoA [cytosol] + H+ [periplasm] + Tetradecenoate (n-C14:1) [periplasm] -> AMP [cytosol] + H+ [cytosol] + Diphosphate [cytosol] + Tetradecenoyl-CoA (n-C14:1CoA) [cytosol]. Fatty-acid-CoA ligase (tetradecenoate transport via vectoral Co-A coupling), encoded by WP_090761372.1 or WP_090761677.1 or WP_090762262.1 or WP_090765905.1.
- H2O + Tetradecenoyl-CoA (n-C14:1CoA) -> CoA + H+ + Tetradecenoate (n-C14:1) in the cytosol. Fatty-acid-CoA thioesterase (tetradecenoate), encoded by WP_090773786.1.
- ATP [cytosol] + CoA [cytosol] + H+ [periplasm] + Hexadecanoate (n-C16:0) [periplasm] -> AMP [cytosol] + H+ [cytosol] + Palmitoyl-CoA (n-C16:0CoA) [cytosol] + Diphosphate [cytosol]. Fatty-acid-CoA ligase (hexadecanoate transport via vectoral Co-A coupling), encoded by WP_090761372.1 or WP_090761677.1 or WP_090762262.1 or WP_090765905.1.
- H2O + Palmitoyl-CoA (n-C16:0CoA) -> CoA + H+ + Hexadecanoate (n-C16:0) in the cytosol. Fatty-acid-CoA thioesterase (hexadecanoate) (EC 3.1.2.22), encoded by WP_090773786.1.
- ATP [cytosol] + CoA [cytosol] + H+ [periplasm] + Hexadecenoate (n-C16:1) [periplasm] -> AMP [cytosol] + H+ [cytosol] + Hexadecenoyl-CoA (n-C16:1CoA) [cytosol] + Diphosphate [cytosol]. Fatty-acid-CoA ligase (hexadecenoate transport via vectoral Co-A coupling), encoded by WP_090761372.1 or WP_090761677.1 or WP_090762262.1 or WP_090765905.1.
- H2O + Hexadecenoyl-CoA (n-C16:1CoA) -> CoA + H+ + Hexadecenoate (n-C16:1) in the cytosol. Fatty-acid-CoA thioesterase (hexadecenoate), encoded by WP_090773786.1.
- ATP [cytosol] + CoA [cytosol] + H+ [periplasm] + Octadecanoate (n-C18:0) [periplasm] -> AMP [cytosol] + H+ [cytosol] + Diphosphate [cytosol] + Stearoyl-CoA (n-C18:0CoA) [cytosol]. Fatty-acid-CoA ligase (octadecanoate transport via vectoral Co-A coupling), encoded by WP_090761372.1 or WP_090761677.1 or WP_090762262.1 or WP_090765905.1.
- H2O + Stearoyl-CoA (n-C18:0CoA) -> CoA + H+ + Octadecanoate (n-C18:0) in the cytosol. Fatty-acid-CoA thioesterase (octadecanoate) (EC 3.1.2.2), encoded by WP_090773786.1.
- ATP [cytosol] + CoA [cytosol] + H+ [periplasm] + Octadecenoate (n-C18:1) [periplasm] -> AMP [cytosol] + H+ [cytosol] + Octadecenoyl-CoA (n-C18:1CoA) [cytosol] + Diphosphate [cytosol]. Fatty-acid-CoA ligase (octadecenoate transport via vectoral Co-A coupling), encoded by WP_090761372.1 or WP_090761677.1 or WP_090762262.1 or WP_090765905.1.
- H2O + Octadecenoyl-CoA (n-C18:1CoA) -> CoA + H+ + Octadecenoate (n-C18:1) in the cytosol. Fatty-acid-CoA thioesterase (octadecenoate), encoded by WP_090773786.1.
- ATP [cytosol] + CoA [cytosol] + H+ [periplasm] + Hexanoate (n-C6:0) [periplasm] -> AMP [cytosol] + H+ [cytosol] + Hexanoyl-CoA (n-C6:0CoA) [cytosol] + Diphosphate [cytosol]. Fatty-acid-CoA ligase (hexanoate transport via vectoral Co-A coupling), encoded by WP_090761372.1 or WP_090761677.1 or WP_090762262.1 or WP_090765905.1.
- H2O + Hexanoyl-CoA (n-C6:0CoA) -> CoA + H+ + Hexanoate (n-C6:0) in the cytosol. Fatty-acid-CoA thioesterase (hexanoate), encoded by WP_090773786.1.
- ATP [cytosol] + CoA [cytosol] + H+ [periplasm] + Octanoate (n-C8:0) [periplasm] -> AMP [cytosol] + H+ [cytosol] + Octanoyl-CoA (n-C8:0CoA) [cytosol] + Diphosphate [cytosol]. Fatty-acid-CoA ligase (octanoate transport via vectoral Co-A coupling), encoded by WP_090761372.1 or WP_090761677.1 or WP_090762262.1 or WP_090765905.1.
- H2O + Octanoyl-CoA (n-C8:0CoA) -> CoA + H+ + Octanoate (n-C8:0) in the cytosol. Fatty-acid-CoA thioesterase (octanoate), encoded by WP_090773786.1.
- Acetyl-CoA + D-Glucosamine 1-phosphate -> N-Acetyl-D-glucosamine 1-phosphate + CoA + H+ in the cytosol. Glucosamine-1-phosphate N-acetyltransferase (EC 2.3.1.157), encoded by WP_090759701.1.
- N-Acetyl-D-glucosamine 1-phosphate + H+ + UTP -> Diphosphate + UDP-N-acetyl-D-glucosamine in the cytosol. UDP-N-acetylglucosamine diphosphorylase (EC 2.7.7.23), encoded by WP_090759701.1.
- Phosphoenolpyruvate + UDP-N-acetyl-D-glucosamine -> Phosphate + UDP-N-acetyl-3-O-(1-carboxyvinyl)-D-glucosamine in the cytosol. UDP-N-acetylglucosamine 1-carboxyvinyltransferase (EC 2.5.1.7), encoded by WP_090766926.1 or WP_090773346.1 or WP_090774026.1.
- H+ + NADPH + UDP-N-acetyl-3-O-(1-carboxyvinyl)-D-glucosamine -> NADP+ + UDP-N-acetylmuramate in the cytosol. UDP-N-acetylenolpyruvoylglucosamine reductase (EC 1.3.1.98), encoded by WP_090770469.1.
- L-Alanine + ATP + UDP-N-acetylmuramate -> ADP + H+ + Phosphate + UDP-N-acetylmuramoyl-L-alanine in the cytosol. UDP-N-acetylmuramoyl-L-alanine synthetase (EC 6.3.2.8), encoded by WP_090773304.1.
- ATP + D-Glutamate + UDP-N-acetylmuramoyl-L-alanine -> ADP + H+ + Phosphate + UDP-N-acetylmuramoyl-L-alanyl-D-glutamate in the cytosol. UDP-N-acetylmuramoyl-L-alanyl-D-glutamate synthetase (EC 6.3.2.9), encoded by WP_090773306.1.
- Meso-2,6-Diaminoheptanedioate + ATP + UDP-N-acetylmuramoyl-L-alanyl-D-glutamate -> ADP + H+ + Phosphate + UDP-N-acetylmuramoyl-L-alanyl-D-gamma-glutamyl-meso-2,6-diaminopimelate in the cytosol. UDP-N-acetylmuramoyl-L-alanyl-D-glutamyl-meso-2,6-diaminopimelate synthetase (EC 6.3.2.13), encoded by WP_090764656.1 or WP_090768661.1 or WP_090773310.1.
- CTP + D-Glucose 1-phosphate + H+ <-> Diphosphate + CDP-glucose in the cytosol. Alpha-D-glucose cytidylyltransferase (EC 2.7.7.33), encoded by WP_090772329.1.
- CDP-glucose -> H2O + CDP-4-dehydro-6-deoxy-D-glucose in the cytosol. CDP glucose 4 6 dehydratase (EC 4.2.1.45), no gene assigned.
- H+ + NADH + CDP-4-dehydro-6-deoxy-D-glucose -> H2O + NAD+ + CDP-4-dehydro-3-6-dideoxy-D-glucose in the cytosol. CDP 4 dehydro 6 deoxyglucose reductase, no gene assigned.
- H+ + NADH + CDP-4-dehydro-3-6-dideoxy-D-glucose -> NAD+ + CDP-abequose in the cytosol. CDP abequose synthase, no gene assigned.
- DTTP + D-Glucose 1-phosphate + H+ -> DTDPglucose + Diphosphate in the cytosol. Glucose-1-phosphate thymidylyltransferase (EC 2.7.7.24), encoded by WP_090772329.1.
- DTDPglucose -> DTDP-4-dehydro-6-deoxy-D-glucose + H2O in the cytosol. DTDPglucose 4,6-dehydratase (EC 4.2.1.46), encoded by WP_090758292.1 or WP_090772337.1.
- DTDP-4-dehydro-6-deoxy-D-glucose -> DTDP-4-dehydro-6-deoxy-L-mannose in the cytosol. DTDP-4-dehydrorhamnose 3,5-epimerase (EC 5.1.3.13), encoded by WP_090772312.1 or WP_090772333.1.
- DTDP-4-dehydro-6-deoxy-L-mannose + H+ + NADPH -> DTDP-L-rhamnose + NADP+ in the cytosol. DTDP-4-dehydrorhamnose reductase (EC 1.1.1.133), encoded by WP_090770614.1 or WP_090772335.1.
- D-Glucose 1-phosphate + H+ + UTP -> Diphosphate + UDPglucose in the cytosol. UTP-glucose-1-phosphate uridylyltransferase (irreversible) (EC 2.7.7.9), encoded by WP_090772339.1 or WP_090774107.1.
- H2O + 2 NAD+ + UDPglucose -> 3 H+ + 2 NADH + UDP-D-glucuronate in the cytosol. UDPglucose 6-dehydrogenase (EC 1.1.1.22), encoded by WP_090761599.1 or WP_090763435.1 or WP_090773601.1.
- D-Fructose 6-phosphate + L-Glutamine -> D-Glucosamine 6-phosphate + L-Glutamate in the cytosol. Glutamine-fructose-6-phosphate transaminase (EC 2.6.1.16), encoded by WP_090761965.1 or WP_090763636.1.
- D-Glucosamine 1-phosphate <-> D-Glucosamine 6-phosphate in the cytosol. Phosphoglucosamine mutase (EC 5.4.2.10), no gene assigned.
- D-Glutamate <-> L-Glutamate in the cytosol. Glutamate racemase (EC 5.1.1.3), encoded by WP_090764767.1.
- GDP + H+ + D-Mannose 1-phosphate -> GDP-D-mannose + Phosphate in the cytosol. Mannose-1-phosphate guanylyltransferase (GDP) (EC 2.7.7.22), encoded by WP_090763547.1.
- GDP-D-mannose + H2O -> GDP + H+ + D-Mannose in the cytosol. GDP-mannose mannosyl hydrolase, no gene assigned.
- H2O + Two linked disacharide pentapeptide and tripeptide murein units (uncrosslinked, middle of chain) -> D-Alanine + Two linked disacharide tetrapeptide and tripeptide murein units (uncrosslinked, middle of chain) in the extracellular space. Murein D,D-carboxypeptidase (murein5p3p) (periplasm) (EC 3.4.16.4), encoded by WP_090760747.1.
- H2O + 1D-myo-Inositol 1-phosphate -> Myo-Inositol + Phosphate in the cytosol. Myo-inositol 1-phosphatase (EC 3.1.3.25), encoded by WP_090767634.1 or WP_090769189.1 or WP_090772975.1.
- 2 Undecaprenyl-diphospho-N-acetylmuramoyl-(N-acetylglucosamine)-L-ala-D-glu-meso-2,6-diaminopimeloyl-D-ala-D-ala -> 2 H+ + Two linked disacharide pentapeptide murein units (uncrosslinked, middle of chain) + 2 Undecaprenyl diphosphate in the extracellular space. Murein polymerizing transglycosylase, encoded by WP_090759794.1.
- Two linked disacharide pentapeptide murein units (uncrosslinked, middle of chain) -> D-Alanine + Two disacharide linked murein units, pentapeptide crosslinked tetrapeptide (A2pm->D-ala) (middle of chain) in the extracellular space. Murein crosslinking transpeptidase 1A:(A2pm->D-ala) (periplasm), encoded by WP_090759794.1.
- H2O + Two disacharide linked murein units, pentapeptide crosslinked tetrapeptide (A2pm->D-ala) (middle of chain) -> D-Alanine + Two disacharide linked murein units, tetrapeptide corsslinked tetrapeptide (A2pm->D-ala) (middle of chain) in the extracellular space. Murein D,D-carboxypeptidase (murein5px4p) (periplasm) (EC 3.4.16.4), encoded by WP_090760747.1.
- Two linked disacharide pentapeptide murein units (uncrosslinked, middle of chain) -> D-Alanyl-D-alanine + Two disacharide linked murein units, pentapeptide corsslinked tripeptide (A2pm->A2pm) (middle of chain) in the extracellular space. Murein crosslinking transpeptidase 1B:(A2pm->A2pm) (periplasm), encoded by WP_090759794.1.
- H2O + Two linked disacharide pentapeptide murein units (uncrosslinked, middle of chain) -> D-Alanine + Two linked disacharide pentapeptide and tetrapeptide murein units (uncrosslinked, middle of chain) in the extracellular space. Murein D,D-carboxypeptidase (murein5p5p) (periplasm) (EC 3.4.16.4), encoded by WP_090760747.1.
- H2O + Two linked disacharide pentapeptide and tetrapeptide murein units (uncrosslinked, middle of chain) -> D-Alanine + Two linked disacharide tetrapeptide murein units (uncrosslinked, middle of chain) in the extracellular space. Murein D,D-carboxypeptidase (murein5p4p) (periplasm) (EC 3.4.16.4), encoded by WP_090760747.1.
- Two linked disacharide pentapeptide murein units (uncrosslinked, middle of chain) + Undecaprenyl-diphospho-N-acetylmuramoyl-(N-acetylglucosamine)-L-ala-D-glu-meso-2,6-diaminopimeloyl-D-ala-D-ala -> H+ + Three linked disacharide pentapeptide murein units (uncrosslinked, middle of chain) + Undecaprenyl diphosphate in the extracellular space. Murein polymerizing transglycosylase 2 (three linked units), encoded by WP_090759794.1.
- Three linked disacharide pentapeptide murein units (uncrosslinked, middle of chain) -> 2 D-Alanine + Three disacharide linked murein units (pentapeptide crosslinked tetrapeptide (A2pm->D-ala) tetrapeptide corsslinked tetrapeptide (A2pm->D-ala)) (middle of chain) in the extracellular space. Murein crosslinking transpeptidase 1A:(A2pm->D-ala) (periplasm), encoded by WP_090759794.1.
- H2O + Three disacharide linked murein units (pentapeptide crosslinked tetrapeptide (A2pm->D-ala) tetrapeptide corsslinked tetrapeptide (A2pm->D-ala)) (middle of chain) -> D-Alanine + Three disacharide linked murein units (tetrapeptide crosslinked tetrapeptide (A2pm->D-ala) & tetrapeptide corsslinked tetrapeptide (A2pm->D-ala)) (middle of chain) in the extracellular space. Murein D,D-carboxypeptidase (murein5px4px4p) (periplasm) (EC 3.4.16.4), encoded by WP_090760747.1.
- Acetyl-CoA + Undecaprenyl diphosphate galactose-rhamnose-mannose-abequose -> CoA + Undecaprenyl diphosphate galactose-rhamnose-mannose-abequose-acetyl in the cytosol. O-antigen Acetyl-Transferase, no gene assigned.
- H2O + Undecaprenyl diphosphate -> H+ + Phosphate + Undecaprenyl phosphate in the cytosol. Undecaprenyl-diphosphatase, encoded by WP_090762609.1 or WP_090770291.1.

Genes: WP_090758605.1, WP_090763149.1, WP_090767859.1, WP_090769843.1, WP_090771001.1, WP_090758842.1, WP_090772640.1, WP_090769841.1, WP_090760429.1, WP_090771050.1, WP_090763801.1, WP_090773786.1, WP_090761372.1, WP_090761677.1, WP_090762262.1, WP_090765905.1, WP_090759701.1, WP_090772329.1, WP_090772339.1, WP_090774107.1, WP_090761965.1, WP_090763636.1, WP_090764767.1, WP_090763547.1, WP_090759794.1, WP_090760747.1, WP_090767634.1, WP_090769189.1, WP_090772975.1, WP_090773308.1, WP_090772312.1, WP_090772333.1, WP_090770614.1, WP_090772335.1, WP_090758292.1, WP_090772337.1, WP_090764656.1, WP_090768661.1, WP_090773310.1, WP_090766926.1, WP_090773346.1, WP_090774026.1, WP_090773354.1, WP_090773370.1, WP_090773306.1, WP_090773304.1, WP_090770469.1, WP_090762609.1, WP_090770291.1, WP_090761599.1, WP_090763435.1, WP_090773601.1

Subsystem: Cell Envelope Biosynthesis